Organism: Leptotrichia hofstadii. Proteins placed by automatic annotation (unreviewed entries).

Sub-pathway: L-homoserine from L-aspartate
Step 1 of 3: aspartate kinase (EC 2.7.2.4). Genes: JCM16775_1118 (A0A510JGF1), JCM16775_1456 (A0A510JHM3)
  L-aspartate + ATP = 4-phospho-L-aspartate + ADP [RHEA:23776]
Step 2 of 3: aspartate-semialdehyde dehydrogenase (EC 1.2.1.11). Genes: asd (JCM16775_1828, A0A510JIN2)
  L-aspartate 4-semialdehyde + phosphate + NADP(+) = 4-phospho-L-aspartate + NADPH + H(+) [RHEA:24284]
Step 3 of 3: homoserine dehydrogenase (EC 1.1.1.3). Genes: JCM16775_1457 (A0A510JHJ7)
  L-homoserine + NADP(+) = L-aspartate 4-semialdehyde + NADPH + H(+) [RHEA:15761]

Sub-pathway: L-methionine from L-homocysteine (MetH route)
Step 1 of 1: methionine synthase (EC 2.1.1.13). Genes: JCM16775_1507 (A0A510JHR9)
  (6S)-5-methyl-5,6,7,8-tetrahydrofolate + L-homocysteine = (6S)-5,6,7,8-tetrahydrofolate + L-methionine [RHEA:11172]

Sub-pathway: O-acetyl-L-homoserine from L-homoserine
Step 1 of 1: homoserine O-acetyltransferase (EC 2.3.1.31). Genes: metAA (JCM16775_1376, A0A510JHE2)
  L-homoserine + acetyl-CoA = O-acetyl-L-homoserine + CoA [RHEA:13701]

Pathway: L-methionine biosynthesis via de novo pathway (amino-acid biosynthesis) in Leptotrichia hofstadii.
